# Lysine degradation - Paracoccus albus
KEGG pathway pals00310
Organism: Paracoccus albus (Prokaryotes > Bacteria > Alphaproteobacteria > Paracoccus)
Projected from a reference pathway through KEGG orthologs, so not all of it need apply to this organism.
Only part of this genome's gene assignments is listed here.
Class: Metabolism > Amino acid metabolism

Reactions:
  5-Oxopentanoate <=> Glutarate. 5-Oxopentanoate + NAD+ + H2O <=> Glutarate + NADH + H+ (R02401, EC 1.2.1.20). Catalysed by succinate-semialdehyde dehydrogenase / glutarate-semialdehyde dehydrogenase: PAF20_02480, PAF20_10830.
  Crotonoyl-CoA => (S)-3-Hydroxybutanoyl-CoA. (S)-3-Hydroxybutanoyl-CoA <=> Crotonoyl-CoA + H2O (R03026, EC 4.2.1.17). Catalysed by 3-hydroxyacyl-CoA dehydrogenase / enoyl-CoA hydratase / 3-hydroxybutyryl-CoA epimerase: PAF20_09575.
  (S)-3-Hydroxybutanoyl-CoA <=> Acetoacetyl-CoA. (S)-3-Hydroxybutanoyl-CoA + NAD+ <=> Acetoacetyl-CoA + NADH + H+ (R01975, EC 1.1.1.35). Catalysed by 3-hydroxyacyl-CoA dehydrogenase / enoyl-CoA hydratase / 3-hydroxybutyryl-CoA epimerase: PAF20_09575.
  Acetoacetyl-CoA => Acetyl-CoA. 2 Acetyl-CoA <=> CoA + Acetoacetyl-CoA (R00238, EC 2.3.1.16, 2.3.1.9). Catalysed by acetyl-CoA C-acetyltransferase: PAF20_00945, PAF20_09565, PAF20_11175, PAF20_13160, PAF20_15860.
  [Dihydrolipoyllysine-residue succinyltransferase] S-glutaryldihydrolipoyllysine => Glutaryl-CoA. Glutaryl-CoA + Enzyme N6-(dihydrolipoyl)lysine <=> CoA + [Dihydrolipoyllysine-residue succinyltransferase] S-glutaryldihydrolipoyllysine (R02571, EC 2.3.1.61). Catalysed by 2-oxoglutarate dehydrogenase E2 component (dihydrolipoamide succinyltransferase): odhB (PAF20_03190).
  Enzyme N6-(dihydrolipoyl)lysine => Enzyme N6-(lipoyl)lysine. Enzyme N6-(dihydrolipoyl)lysine + NAD+ <=> Enzyme N6-(lipoyl)lysine + NADH + H+ (R07618, EC 1.8.1.4). Catalysed by dihydrolipoyl dehydrogenase: lpdA (PAF20_07845), lpdA (PAF20_11120).
  4-Trimethylammoniobutanal => 4-Trimethylammoniobutanoate. 4-Trimethylammoniobutanal + NAD+ + H2O <=> 4-Trimethylammoniobutanoate + NADH + H+ (R03283, EC 1.2.1.3). Catalysed by aldehyde dehydrogenase (NAD+): PAF20_00620, PAF20_06765, PAF20_14255.
